Organism: Spirosoma aureum. Proteins placed by automatic annotation (unreviewed entries).

Sub-pathway: CO(2) and NH(3) from urea (urease route)
Step 1 of 1: urease (EC 3.5.1.5). Genes: ureB (G8759_09060, A0A6G9AK90), ureA (G8759_09065, A0A6G9AKF7), ureC (G8759_09055, A0A6G9AKN9)
  urea + 2 H2O + H(+) = hydrogencarbonate + 2 NH4(+) [RHEA:20557]

Pathway: urea degradation (nitrogen metabolism) in Spirosoma aureum.
